Organism: Brassica oleracea var. capitata
Source: Boleracea_capitataCyc enzyme list, placed on PMN pathways by enzyme name (computationally predicted pathway/genome database)

Reactions in order:
1. UDP-α-D-glucose + sulfite + H+ => UDP-α-D-sulfoquinovopyranose + H2O (EC 3.13.1.1)
   enzyme: UDP-sulfoquinovose synthase, encoded by Bol033797, Bol013542
2. UDP-α-D-sulfoquinovopyranose + a 1,2-diacyl-sn-glycerol => a 1,2-diacyl-3-(6-sulfo-α-D-quinovosyl)-sn-glycerol + UDP + H+ (EC 2.4.1)
   enzyme: sulfoquinovosyldiacylglycerol synthase, encoded by Bol038618

Genes (3): Bol033797, Bol013542, Bol038618

This is the pathway sulfoquinovosyl diacylglycerol biosynthesis

Identifier: PWYQT-4427
Synonyms: SQDG biosynthesis
Pathway class: Fatty Acid and Lipid Biosynthesis
Evidence in the reference record: computational

Summary (from the reference record of this pathway):
Photosynthetic membranes, such as plant chloroplast membranes, need a certain amount of anionic lipids for their proper function. These anionic lipids can be either provided as phospholipids (i.e. phosphatidylglycerol) or sulfolipids (i.e. sulfoquinovosyldiacylglycerol or SQDG). SQDG is also classified as a glycolipid. However the characteristic structure of SQDG is the unique head group constituent sulfoquinovose, which is a derivative of glucose where 6-hydroxy is replaced by sulfonate. The synthesis of SQDG is not crucial under normal growth condition. It only becomes important when phosphate is limited[PMID 9465123]. Under such conditions, the increase of SQDG levels compensates the decrease of phospholipids and ensures a constant proportion of anionic lipids in chloroplast membranes [PMID 14675442].
